Purine salvage in Roseinatronobacter S2

Genome GCF_029581395.1 (Alphaproteobacteria); 3 of 5 orthologous groups present.

- DeoD, Purine-nucleoside phosphorylase (COG0813; EC 2.4.2.1): P8S53_RS10115 (WP_277803847.1, 242 aa)
  (1) a purine D-ribonucleoside + phosphate = a purine nucleobase + alpha-D-ribose 1-phosphate. (2) a purine 2'-deoxy-D-ribonucleoside + phosphate = a purine nucleobase + 2-deoxy-alpha-D-ribose 1-phosphate
- HptA, Hypoxanthine-guanine phosphoribosyltransferase (COG0634; EC 2.4.2.8): P8S53_RS08090 (WP_277806631.1, 178 aa)
  IMP + diphosphate = hypoxanthine + 5-phospho-alpha-D-ribose 1-diphosphate
- Hpt1, Hypoxanthine phosphoribosyltransferase (COG2236; EC  2.4.2.8;EC 2.4.2.22): P8S53_RS08640 (WP_277803563.1, 166 aa)
  IMP + diphosphate = hypoxanthine + 5-phospho-alpha-D-ribose 1-diphosphate; XMP + diphosphate = xanthine + 5-phospho-alpha-D-ribose 1-diphosphate
Not found in this genome: XapA (COG0005), Apt (COG0503)
